3-deoxy-D-manno-octulosonate biosynthesis in Sphingobium vermicomposti

Class: Carbohydrate biosynthesis. Proteins placed by automatic annotation (unreviewed entries).

Sub-pathway: 3-deoxy-D-manno-octulosonate from D-ribulose 5-phosphate
Step 2 of 3: 3-deoxy-8-phosphooctulonate synthase (EC 2.5.1.55). Genes: kdsA (FHS54_000768, A0A846M1C7)
  D-arabinose 5-phosphate + phosphoenolpyruvate + H2O = 3-deoxy-alpha-D-manno-2-octulosonate-8-phosphate + phosphate [RHEA:14053]
